# Cadherin signaling - Puntigrus tetrazona (Sumatra barb)
KEGG pathway ptet04519
Organism: Puntigrus tetrazona (Sumatra barb) (Eukaryotes > Animals > Fishes > Cypriniformes)
Genes are placed on KEGG's reference pathway by orthology. The organism may not use every step.

Interactions and regulation (reference wiring, genes placed by orthology)
- Key: -> activation, -| inhibition, => induced expression, =| repressed expression, --- binding, -+- dissociation, ..> indirect effect, -/- lost interaction, ... state change.
- the complex of wasf1 + abi2b/abi2a/122351467 [ABI2] + brk1 + nckap1/122354142 [NCKAP1] + cyfip1/cyfip2 -> arpc5b group (arpc5b, arpc5lb, arpc5la, arpc5a, arpc3, arpc1b, arpc1a, actr3b, actr3, actr2b, actr2a, arpc2, 122326785 [ARPC3], zgc:86896, zgc:101810)
- arpc5b group -> actb2/actb1
- wnt16 group (wnt16, wnt4, wnt4b, wnt1, wnt2ba, wnt2bb, wnt2, wnt3, wnt3a, wnt6a, wnt6b, wnt7ab, wnt7bb, wnt7ba, wnt7aa, wnt8a, wnt10b, wnt10a, wnt11f2, wnt11, wnt9b, wnt9a, 122328434 [WNT2], 122335513 [WNT5], 122343370 [WNT5], 122357535 [WNT8]) -> the complex of lrp5/lrp6 + fzd9a group (fzd9a, fzd10, fzd9b, fzd2, fzd8a, fzd5, fzd8b, fzd3a, fzd3b, fzd7b, fzd7a, fzd4, fzd6, 122335329 [FZD1_7])
- the complex of lrp5/lrp6 + fzd9a group -> dvl3a group (dvl3a, dvl1a, dvl2, dvl1b, 122322886 [DVL])
- dvl3a group -| the complex of gsk3ba/gsk3bb + axin1/axin2 + apc/apc2
- cdh2 group (cdh2, zmp:0000000625, cdh4, cdh5, cdh7a, cdh10a, cdh11, cdh12b, cdh12a, cdh13, cdh15, cdh17, cdh26.1, cdh23, cdh1, cdh31, 122325476 [CDH2], 122355859 [CDH10], 122362775 [CDH13], 122349777 [CDH16], 122355125 [CDH18], 122346370 [CDH22], 122349544 [CDH1]) -+- ctnnd1/ctnnd2b/ctnnd2a; ctnnb1/122323726 [CTNNB1]
- ctnnd1/ctnnd2b/ctnnd2a -> vav3b
- ctnnd1/ctnnd2b/ctnnd2a -| rhoac group (rhoac, rhoca, rhoaa, rhoab, rhocb, 122327999 [RHOA])
- vav3b -> cdc42l2 group (cdc42l2, cdc42, cdc42l, 122328447 [CDC42]); rac1a group (rac1a, rac2, rac3b, rac3a, 122335596 [RAC1])
- rhoac group -> rock1/rock2b/rock2a
- rock1/rock2b/rock2a -> chuk/ikbkb/ikbkg (indirect effect)
- chuk/ikbkb/ikbkg -> nfkbiaa group (nfkbiaa, nfkbiab, 122325011 [NFKBIA], 122325143 [NFKBIA]) (phosphorylation)
- nfkbiaa group -+- the complex of nfkb1 + rela
- ctnnb1/122323726 [CTNNB1] -> ctnnb1/122323726 [CTNNB1] (indirect effect)
- ctnnb1/122323726 [CTNNB1] -+- ctnna2/ctnna1/122349977 [CTNNA]
- ctnnb1/122323726 [CTNNB1] -> the complex of lef1 group (lef1, tcf7, tcf7l2, tcf7l1b, tcf7l1a, 122351900 [TCF7L2], 122358150 [TCF7L1]) + crebbpa/ep300b/ep300a
- ctnna2/ctnna1/122349977 [CTNNA] -| chuk/ikbkb/ikbkg
- gsk3ba/gsk3bb -| ctnnb1/122323726 [CTNNB1] (phosphorylation)
- the complex of 122353116 [PCDHA]/122357473 [PCDHA] + 122353118 [PCDHB] + 122353122 [PCDHGC] -| ptk2ba/122343211 [PTK2B]; ptk2aa/ptk2ab
- ptk2ba/122343211 [PTK2B] -| rac1a group
- ptk2ba/122343211 [PTK2B] -| gsk3ba/gsk3bb (phosphorylation)
- rac1a group -> wasf1
- 122353122 [PCDHGC] -> axin1/axin2 (indirect effect)
- axin1/axin2 -> the complex of gsk3ba/gsk3bb + apc/apc2 + csnk1a1
- 122353122 [PCDHGC] -| ctnnb1/122323726 [CTNNB1]
- ppp1r1b -| ppp1caa group (ppp1caa, ppp1cc, ppp1cab, ppp1cb, 122348866 [PPP1C])
- cdh2 group --- ctnnb1/122323726 [CTNNB1]; jupb/jupa; ctnnd1/ctnnd2b/ctnnd2a
- cdh2 group -> egfra group (egfra, erbb2, 122325042 [EGFR], 122329898 [EGFR]); fgfr1a/fgfr1b; met; flt4/kdr; igf1rb/igf1ra; pdgfra/pdgfrb/122325223 [PDGFRA]
- ctnnd1/ctnnd2b/ctnnd2a -> arhgap35b/arhgap35a
- arhgap35b/arhgap35a -| rhoac group
- jupb/jupa --- ctnna2/ctnna1/122349977 [CTNNA]
- ctnna2/ctnna1/122349977 [CTNNA] --- ajuba/limd1a/122323000 [AJUBA]; actb2/actb1; fmn1 group (fmn1, afdna, lima1a, lima1b, tjp1b, tjp1a, vclb, vcla, actn1, actn4)
- ctnna2/ctnna1/122349977 [CTNNA] -> the complex of wwc1 + nf2b/nf2a
- ajuba/limd1a/122323000 [AJUBA] -> the complex of tead3a group (tead3a, tead1a, tead3b, tead1b) + yap1/wwtr1 (indirect effect)
- ajuba/limd1a/122323000 [AJUBA] -| the complex of lats1/lats2 + mob1bb/mob1ba/mob1a
- the complex of lats1/lats2 + mob1bb/mob1ba/mob1a -| the complex of tead3a group + yap1/wwtr1 (phosphorylation)
- fmn1 group --- actb2/actb1
- ctnnb1/122323726 [CTNNB1] --- ctnna2/ctnna1/122349977 [CTNNA]
- wwc1 -> the complex of lats1/lats2 + mob1bb/mob1ba/mob1a
- nf2b/nf2a -> the complex of sav1 + stk3
- the complex of sav1 + stk3 -> lats1/lats2 (phosphorylation)
- pcdh7b group (pcdh7b, pcdh7a, pcdh1a, pcdh20, pcdh20l, pcdh1b, pcdh11, 122346848 [PCDHD1]) -| ppp1caa group; ctnnb1/122323726 [CTNNB1]
- pcdh8.2 group (pcdh8.2, pcdh8.1, pcdh18a, pcdh10a, pcdh17, pcdh19, pcdh10b, pcdh18b, 122346953 [PCDH12_17_18], 122352586 [PCDH12_17_18], 122358089 [PCDH12_17_18], si:ch73-233f7.1) -> the complex of gsk3ba/gsk3bb + apc/apc2 + csnk1a1 (indirect effect)
- pcdh8.2 group -> taok1b group (taok1b, taok2b, taok3a, taok3b, taok1a, 122337825 [TAO])
- pcdh8.2 group --- zmp:0000000625 group (cdh2, zmp:0000000625, cdh11, 122325476 [CDH2])
- mapk12b group (mapk12b, mapk11, mapk14a, mapk13, mapk14b, mapk12a, zgc:171775) -> the complex of cdh2/zmp:0000000625/122325476 [CDH2] + pcdh8.2 group + taok1b group
- egfra group -> rras group (rras, rras2, mrasb, mrasa, hrasa, hrasb, kras, nras, 122330765 [KRAS], zgc:55558) (indirect effect)
- rras group -> raf1a/raf1b
- raf1a/raf1b -> map2k1/map2k2b/map2k2a (phosphorylation)
- map2k1/map2k2b/map2k2a -> mapk3/mapk1 (phosphorylation)
- pcdh8.2 group --- cdh2/zmp:0000000625/122325476 [CDH2]; the complex of wasf1 + abi2b/abi2a/122351467 [ABI2] + brk1 + nckap1/122354142 [NCKAP1] + cyfip1/cyfip2
- the complex of wasf1 + abi2b/abi2a/122351467 [ABI2] + brk1 + nckap1/122354142 [NCKAP1] + cyfip1/cyfip2 -> arpc5b group
- actb2/actb1 -> cdh2/zmp:0000000625/122325476 [CDH2]; gabrr1 group (gabrr1, gabrr2b, gabrr3a, gabrr2a, gabra1, gabra6b, gabra3, gabra6a, gabra5, gabra2a, gabra4, gabrb2a, gabrb3, gabrb1, gabrd, gabrg2, gabrg1, gabrb4, 122330111 [GABRR], 122361571 [GABRR], 122358085 [GABRA], 122358214 [GABRA], 122326768 [GABRB], 122346396 [GABRG]) (indirect effect)
- pcdh8.2 group --- gabrr1 group
- erbin -| shoc2
- shoc2 -> rras group
- pkp1a/pkp1b -| the complex of ywhaz group (ywhaz, ywhaqa, ywhaba, ywhabb, ywhabl, ywhaqb, ywhae1, ywhae2, ywhag1, ywhah, ywhag2) + yap1/wwtr1
- pkp2 -> yap1/wwtr1 (indirect effect)
- pcdh15b/pcdh15a --- cdh23
- cdh23 --- ush1c group (ush1c, ush1gb, ush1ga, 122331302 [USH1C])
- ush1c group --- myo1g group (myo1g, myo1ha, myo1ca, myo1hb, myo1ea, myo1f, myo1b, myo1d, myo1cb, myo1eb, myo7ab, 122342379 [MYO7A])
- cdh23 --- pcdh15b/pcdh15a
- pcdh15b/pcdh15a --- the complex of lhfpl2a group (lhfpl2a, lhfpl3, lhfpl2b, lhfpl4a, lhfpl5b, lhfpl4b, lhfpl6, lhfpl5a, 122358529 [LHFPL], 122359209 [LHFPL]) + tmie + tmc6a group (tmc6a, tmc5, tmc2a, tmc1, tmc2b, tmc6b, tmc8, tmc4, 122341324 [TMC], 122341328 [TMC], 122341622 [TMC], 122347885 [TMC], 122358502 [TMC]) + cib2
- wnt16 group -> the complex of lrp5/lrp6 + fzd9a group
- the complex of lrp5/lrp6 + fzd9a group -> ctnnb1/122323726 [CTNNB1] (indirect effect)
- ctnnb1/122323726 [CTNNB1] -> the complex of lef1 group + crebbpa/ep300b/ep300a
- the complex of dsg2.1/dsg2l + dsc2l --- the complex of pkp3a group (pkp3a, pkp3b, pkp1a, pkp1b, pkp2, 122348202 [PKP3]) + wu:fi04e12/dspa + jupb/jupa
- the complex of dsg2.1/dsg2l + dsc2l -> gja1b/gja1a; scn3b group (scn3b, scn1bb, scn1ba, scn4bb, scn4ba, scn5lab, scn12aa, si:ch211-225p5.8) (indirect effect)
- the complex of pkp3a group + wu:fi04e12/dspa + jupb/jupa --- krt18a.1 group (krt18a.1, krt18a.2, krt91, krt1-c5, krt18b, krt15, krt98, krt99, krt95, krt8, krt5, krt4, ngs, desmb, desma, vim, vimr1, viml, 122323921 [KRT1], 122328229 [KRT1], 122342444 [KRT1], si:ch211-243g18.2, 122353576 [KRT1], 122354569 [KRT1], si:dkey-222f2.1, zgc:158846)
- jupb/jupa -| ctnnb1/122323726 [CTNNB1]
- celsr3 group (celsr3, celsr2, celsr1b, celsr1a, 122331283 [CELSR1]) --- the complex of celsr3 group + vangl2/vangl1/122349319 [VANGL]
- fat1a group (fat1a, fat2, fat1b, fat3a, 122349663 [FAT1_3], 122353179 [FAT1_3]) --- rerea/rereb; abi2b group (abi2b, abi2a, nckap1, cyfip1, cyfip2, brk1, wasf1, 122351467 [ABI2], 122354142 [NCKAP1]); evlb group (evlb, evla, enah, vaspb)
- vangl2/vangl1/122349319 [VANGL] -> prickle1a group (prickle1a, prickle2a, prickle1b, prickle3, prickle2b, 122335444 [PRICKLE])
- wnt11f2 group (wnt11f2, wnt11, 122335513 [WNT5], 122343370 [WNT5]) -> the complex of celsr3 group + fzd9a group
- the complex of celsr3 group + fzd9a group -> the complex of dvl3a group + ankrd6b group (ankrd6b, ankrd6a, 122359281 [ANKRD6], 122361960 [ANKRD6])
- the complex of dvl3a group + ankrd6b group -> daam1b/daam1a/122334885 [DAAM]
- the complex of dvl3a group + ankrd6b group -> rac1a group (indirect effect)
- daam1b/daam1a/122334885 [DAAM] -+- rhoac group
- rhoac group -> mapk9 group (mapk9, mapk10, mapk8b, mapk8a) (indirect effect)
- rac1a group -> mapk9 group (indirect effect)

Genes
- 122328434: wingless-type MMTV integration site family, member 2 [K00182]
- wnt2ba (122346409): wingless-type MMTV integration site family, member 2 [K00182]
- wnt2bb (122350015): wingless-type MMTV integration site family, member 2 [K00182]
- wnt2 (122362554): wingless-type MMTV integration site family, member 2 [K00182]
- wnt3 (122355268): wingless-type MMTV integration site family, member 3 [K00312]
- wnt3a (122355600): wingless-type MMTV integration site family, member 3 [K00312]
- wnt4 (122353604): wingless-type MMTV integration site family, member 4 [K00408]
- wnt4b (122360117): wingless-type MMTV integration site family, member 4 [K00408]
- 122335513: LOW QUALITY PROTEIN: protein Wnt-5a-like [K00444]
- 122343370: LOW QUALITY PROTEIN: protein Wnt-5b-like [K00444]
- wnt6a (122346417): wingless-type MMTV integration site family, member 6 [K00445]
- wnt6b (122351327): wingless-type MMTV integration site family, member 6 [K00445]
- wnt7ab (122328452): wingless-type MMTV integration site family, member 7 [K00572]
- wnt7bb (122330311): wingless-type MMTV integration site family, member 7 [K00572]
- wnt7ba (122342687): wingless-type MMTV integration site family, member 7 [K00572]
- wnt7aa (122354487): wingless-type MMTV integration site family, member 7 [K00572]
- wnt8a (122357415): protein Wnt-8a ORF1 isoform X1 [K00714]
- 122357535: protein Wnt-8a ORF2 [K00714]
- wnt9b (122332974): wingless-type MMTV integration site family, member 9 [K01064]
- wnt9a (122355841): wingless-type MMTV integration site family, member 9 [K01064]
- wnt10b (122328488): wingless-type MMTV integration site family, member 10 [K01357]
- wnt10a (122351336): wingless-type MMTV integration site family, member 10 [K01357]
- wnt11f2 (122344986): wingless-type MMTV integration site family, member 11 [K01384]
- wnt11 (122352497): wingless-type MMTV integration site family, member 11 [K01384]
- wnt16 (122342509): wingless-type MMTV integration site family, member 16 [K01558]
- apc (122333864): LOW QUALITY PROTEIN: adenomatous polyposis coli protein [K02085]
- apc2 (122354461): LOW QUALITY PROTEIN: adenomatous polyposis coli protein 2 [K02085]
- 122323726: catenin beta 1 [K02105]
- ctnnb1 (122360193): catenin beta 1 [K02105]
- axin1 (122341605): axin 1 [K02157]
- fzd2 (122342166): frizzled 2 [K02235]
- fzd3a (122324699): frizzled 3 [K02329]
- fzd3b (122361493): frizzled 3 [K02329]
- 122322886: segment polarity protein dishevelled [K02353]
- dvl3a (122326097): segment polarity protein dishevelled [K02353]
- dvl1a (122328787): segment polarity protein dishevelled [K02353]
- dvl2 (122349557): segment polarity protein dishevelled [K02353]
- dvl1b (122354239): segment polarity protein dishevelled [K02353]
- fzd4 (122359316): frizzled-4 [K02354]
- fzd8a (122330087): frizzled 5/8 [K02375]
- fzd5 (122351616): frizzled 5/8 [K02375]
- fzd8b (122354744): frizzled 5/8 [K02375]
- fzd6 (122357908): frizzled 6 [K02376]
- 122335329: frizzled 1/7 [K02432]
- fzd7b (122347421): frizzled 1/7 [K02432]
- fzd7a (122352181): frizzled 1/7 [K02432]
- nfkb1 (122357311): nuclear factor NF-kappa-B p105 subunit [K02580]
- tcf7 (122326316): transcription factor 7 isoform X1 [K02620]
- hrasa (122331115): HRas proto-oncogene, GTPase a [K02833]
- hrasb (122349499): HRas proto-oncogene, GTPase b [K02833]
- fzd9a (122345323): frizzled-9 [K02842]
- fzd10 (122351120): frizzled-10 [K02842]
- fzd9b (122362465): frizzled-9b [K02842]
- lrp5 (122330571): low density lipoprotein receptor-related protein 5/6 [K03068]
- lrp6 (122333181): low density lipoprotein receptor-related protein 5/6 [K03068]
- gsk3ba (122332296): glycogen synthase kinase-3 beta isoform X1 [K03083; EC 2.7.11.26]
- gsk3bb (122345555): glycogen synthase kinase 3 beta, genome duplicate b [K03083; EC 2.7.11.26]
- wnt1 (122328477): wingless-type MMTV integration site family, member 1 [K03209]
- 122325042: LOW QUALITY PROTEIN: epidermal growth factor receptor-like [K04361; EC 2.7.10.1]
- 122329898: epidermal growth factor receptor [K04361; EC 2.7.10.1]
- egfra (122360456): LOW QUALITY PROTEIN: epidermal growth factor receptor [K04361; EC 2.7.10.1]
- fgfr1a (122350549): fibroblast growth factor receptor 1-A isoform X1 [K04362; EC 2.7.10.1]
- fgfr1b (122353144): fibroblast growth factor receptor 1b isoform X1 [K04362; EC 2.7.10.1]
- pdgfra (122325140): platelet-derived growth factor receptor alpha [K04363; EC 2.7.10.1]
- 122325223: LOW QUALITY PROTEIN: platelet-derived growth factor receptor alpha-like [K04363; EC 2.7.10.1]
- raf1a (122328991): raf-1 proto-oncogene, serine/threonine kinase a isoform X1 [K04366; EC 2.7.11.1]
- raf1b (122354079): RAF proto-oncogene serine/threonine-protein kinase [K04366; EC 2.7.11.1]
- map2k1 (122323040): dual specificity mitogen-activated protein kinase kinase 1 [K04368; EC 2.7.12.2]
- map2k2b (122324621): dual specificity mitogen-activated protein kinase kinase 2b [K04369; EC 2.7.12.2]
- map2k2a (122327733): dual specificity mitogen-activated protein kinase kinase 2a [K04369; EC 2.7.12.2]
- mapk3 (122338606): mitogen-activated protein kinase 3 [K04371; EC 2.7.11.24]
- mapk1 (122345817): mitogen-activated protein kinase 1 [K04371; EC 2.7.11.24]
- axin2 (122341177): axin-2 [K04385]
- 122335596: LOW QUALITY PROTEIN: ras-related C3 botulinum toxin substrate 1-like [K04392]
- rac1a (122355779): ras-related C3 botulinum toxin substrate 1 [K04392]
- 122328447: cell division control protein 42 homolog isoform X1 [K04393]
- cdc42l2 (122329267): LOW QUALITY PROTEIN: cell division cycle 42 like 2 [K04393]
- cdc42 (122354652): cell division control protein 42 homolog isoform X1 [K04393]
- cdc42l (122360115): cell division cycle 42, like [K04393]
- stk3 (122323703): serine/threonine-protein kinase 3 [K04412]
- taok1b (122326655): serine/threonine-protein kinase TAO1 isoform X1 [K04429; EC 2.7.11.1]
- taok2b (122333366): serine/threonine-protein kinase TAO2 isoform X1 [K04429; EC 2.7.11.1]
- 122337825: LOW QUALITY PROTEIN: serine/threonine-protein kinase TAO2-like [K04429; EC 2.7.11.1]
- taok3a (122344830): LOW QUALITY PROTEIN: serine/threonine-protein kinase TAO3 [K04429; EC 2.7.11.1]
- taok3b (122345597): serine/threonine-protein kinase TAO3 [K04429; EC 2.7.11.1]
- taok1a (122358546): serine/threonine-protein kinase TAO1 isoform X1 [K04429; EC 2.7.11.1]
- mapk9 (122326296): mitogen-activated protein kinase 9 isoform X1 [K04440; EC 2.7.11.24]
- mapk10 (122326583): mitogen-activated protein kinase 10 isoform X1 [K04440; EC 2.7.11.24]
- mapk8b (122333386): mitogen-activated protein kinase 8 isoform X1 [K04440; EC 2.7.11.24]
- mapk8a (122356615): mitogen-activated protein kinase 8 isoform X1 [K04440; EC 2.7.11.24]
- zgc:171775 (122328952): STKc_p38 domain-containing protein [K04441; EC 2.7.11.24]
- mapk12b (122342450): mitogen-activated protein kinase 12b [K04441; EC 2.7.11.24]
- mapk11 (122343362): mitogen-activated protein kinase 11 [K04441; EC 2.7.11.24]
- mapk14a (122350211): mitogen-activated protein kinase 14A isoform X1 [K04441; EC 2.7.11.24]
- mapk13 (122350837): mitogen-activated protein kinase 13 [K04441; EC 2.7.11.24]
- mapk14b (122353563): mitogen-activated protein kinase 14B isoform X1 [K04441; EC 2.7.11.24]
- mapk12a (122362974): mitogen-activated protein kinase 12 [K04441; EC 2.7.11.24]
- chuk (122356355): inhibitor of nuclear factor kappa-B kinase subunit alpha [K04467; EC 2.7.11.10]
- tcf7l1b (122350851): transcription factor 7-like 1-B isoform X1 [K04490]
- tcf7l1a (122353201): transcription factor 7-like 1-A [K04490]
- 122358150: transcription factor 7-like 1-A [K04490]
- 122351900: transcription factor 7-like 2 isoform X1 [K04491]
- tcf7l2 (122355452): transcription factor 7-like 2 isoform X1 [K04491]
- lef1 (122353119): lymphoid enhancer-binding factor 1 isoform X1 [K04492]
- crebbpa (122327660): LOW QUALITY PROTEIN: CREB-binding protein [K04498; EC 2.3.1.48]
- ep300b (122341844): histone acetyltransferase p300 isoform X1 [K04498; EC 2.3.1.48]
- ep300a (122355234): histone acetyltransferase p300 isoform X1 [K04498; EC 2.3.1.48]
- psen1 (122362247): presenilin 1 [K04505; EC 3.4.23.-]
- vangl2 (122348995): vang-like [K04510]
- 122349319: vang-like [K04510]
- vangl1 (122351197): vang-like [K04510]
- prickle1a (122331171): prickle [K04511]
- prickle2a (122335414): prickle [K04511]
- 122335444: prickle [K04511]
- prickle1b (122342575): prickle [K04511]
- prickle3 (122350284): prickle [K04511]
- prickle2b (122354457): prickle [K04511]
- 122334885: dishevelled associated activator of morphogenesis [K04512]
- daam1b (122342652): dishevelled associated activator of morphogenesis [K04512]
- daam1a (122362252): dishevelled associated activator of morphogenesis [K04512]
- 122327999: transforming protein RhoA-like [K04513]
- rhoac (122328877): rho-related GTP-binding protein RhoA-C isoform X1 [K04513]
- rhoca (122346894): ras homolog family member Ca [K04513]
- rhoaa (122350282): rho-related GTP-binding protein RhoA-A [K04513]
- rhoab (122350407): rho-related GTP-binding protein RhoA-B isoform X1 [K04513]
- rhocb (122350408): rho-related GTP-binding protein RhoA-D [K04513]
- rock1 (122357918): rho-associated protein kinase 1 isoform X1 [K04514; EC 2.7.11.39]
- psen2 (122345648): presenilin 2 [K04522; EC 3.4.23.-]
- celsr1b (122331172): cadherin EGF LAG seven-pass G-type receptor 1 [K04600]
- 122331283: cadherin EGF LAG seven-pass G-type receptor 1 [K04600]
- celsr1a (122342899): cadherin EGF LAG seven-pass G-type receptor 1 [K04600]
- celsr2 (122327900): cadherin EGF LAG seven-pass G-type receptor 2 [K04601]
- celsr3 (122350372): cadherin EGF LAG seven-pass G-type receptor 3 [K04602]
- nfkbiaa (122324850): LOW QUALITY PROTEIN: nuclear factor of kappa light polypeptide gene enhancer in B-cells inhibitor, alpha a [K04734]
- 122325011: NF-kappa-B inhibitor alpha-like [K04734]
- 122325143: NF-kappa-B inhibitor alpha-like [K04734]
- nfkbiab (122362103): nuclear factor of kappa light polypeptide gene enhancer in B-cells inhibitor, alpha b [K04734]
- rela (122349211): transcription factor p65 isoform X1 [K04735]
- scn5lab (122329572): voltage-gated sodium channel type V alpha [K04838]
- scn12aa (122335646): voltage-gated sodium channel type V alpha [K04838]
- scn1bb (122335147): voltage-gated sodium channel type I beta [K04845]
- scn1ba (122360236): voltage-gated sodium channel type I beta [K04845]
- si:ch211-225p5.8 (122360333): voltage-gated sodium channel type I beta [K04845]
- scn3b (122359169): voltage-gated sodium channel type III beta [K04847]
- scn4bb (122345479): voltage-gated sodium channel type IV beta [K04848]
- scn4ba (122358551): voltage-gated sodium channel type IV beta [K04848]
- erbb2 (122355427): receptor tyrosine-protein kinase erbB-2 [K05083; EC 2.7.10.1]
- igf1rb (122349311): insulin-like growth factor 1b receptor isoform X1 [K05087; EC 2.7.10.1]
- igf1ra (122363083): LOW QUALITY PROTEIN: insulin-like growth factor 1a receptor [K05087; EC 2.7.10.1]
- pdgfrb (122357618): platelet-derived growth factor receptor beta [K05089; EC 2.7.10.1]
- flt4 (122358192): vascular endothelial growth factor receptor 3 isoform X1 [K05097; EC 2.7.10.1]
- kdr (122342748): vascular endothelial growth factor receptor 2 [K05098; EC 2.7.10.1]
- met (122330906): hepatocyte growth factor receptor isoform X1 [K05099; EC 2.7.10.1]
- ryk (122347239): RYK receptor-like tyrosine kinase [K05128; EC 2.7.10.1]
- gabra1 (122326312): gamma-aminobutyric acid receptor subunit alpha [K05175]
- gabra6b (122326840): gamma-aminobutyric acid receptor subunit alpha [K05175]
- gabra3 (122326883): gamma-aminobutyric acid receptor subunit alpha [K05175]
- gabra6a (122335401): gamma-aminobutyric acid receptor subunit alpha [K05175]
- gabra5 (122347181): gamma-aminobutyric acid receptor subunit alpha [K05175]
- gabra2a (122356127): gamma-aminobutyric acid receptor subunit alpha [K05175]
- 122358085: gamma-aminobutyric acid receptor subunit alpha [K05175]
- 122358214: gamma-aminobutyric acid receptor subunit alpha [K05175]
- gabra4 (122358271): gamma-aminobutyric acid receptor subunit alpha [K05175]
- 122326768: gamma-aminobutyric acid receptor subunit beta [K05181]
- gabrb2a (122335400): gamma-aminobutyric acid receptor subunit beta [K05181]
- gabrb3 (122347180): gamma-aminobutyric acid receptor subunit beta [K05181]
- gabrb1 (122356856): gamma-aminobutyric acid receptor subunit beta [K05181]
- gabrd (122334178): gamma-aminobutyric acid receptor subunit delta [K05184]
- gabrg2 (122326396): gamma-aminobutyric acid receptor subunit gamma [K05186]
- 122346396: gamma-aminobutyric acid receptor subunit gamma [K05186]
- gabrg1 (122356857): gamma-aminobutyric acid receptor subunit gamma [K05186]
- gabrr1 (122324739): gamma-aminobutyric acid receptor subunit rho [K05190]
- gabrr2b (122324740): gamma-aminobutyric acid receptor subunit rho [K05190]
- 122330111: gamma-aminobutyric acid receptor subunit rho [K05190]
- gabrr3a (122353075): gamma-aminobutyric acid receptor subunit rho [K05190]
- gabrr2a (122361560): gamma-aminobutyric acid receptor subunit rho [K05190]
- 122361571: gamma-aminobutyric acid receptor subunit rho [K05190]
- gabrb4 (122326878): gamma-aminobutyric acid receptor subunit theta [K05192]
- rerea (122328623): arginine-glutamic acid dipeptide repeats protein isoform X1 [K05628]
- rereb (122347174): arginine-glutamic acid dipeptide repeats protein isoform X1 [K05628]
- cdh1 (122349536): cadherin-1 [K05689]
- cdh31 (122349537): cadherin-3 isoform X1 [K05689]
- 122349544: cadherin-4-like [K05689]
- ctnnd1 (122344881): catenin (cadherin-associated protein), delta 1 [K05690]
- ctnna2 (122348101): catenin alpha [K05691]
- 122349977: catenin alpha [K05691]
- ctnna1 (122357419): catenin alpha [K05691]
- actb2 (122334390): actin, cytoplasmic 2 [K05692]
- actb1 (122347056): actin, cytoplasmic 1 [K05692]
- actn1 (122356229): actinin alpha 1/4 [K05699]
- actn4 (122358807): actinin alpha 1/4 [K05699]
- vclb (122333528): vinculin [K05700]
- vcla (122356375): vinculin [K05700]
- tjp1b (122330606): tight junction protein 1 [K05701]
- tjp1a (122348254): tight junction protein 1 [K05701]
- afdna (122325560): afadin [K05702]
- ptk2aa (122335189): focal adhesion kinase 1 [K05725; EC 2.7.10.2]
- ptk2ab (122360284): focal adhesion kinase 1 [K05725; EC 2.7.10.2]
- vav3b (122323544): LOW QUALITY PROTEIN: guanine nucleotide exchange factor VAV3b [K05730]
- arhgap35b (122345429): glucocorticoid receptor DNA-binding factor 1 [K05732]
- arhgap35a (122359443): glucocorticoid receptor DNA-binding factor 1 [K05732]
- enah (122324716): enabled [K05746]
- cyfip1 (122346609): cytoplasmic FMR1-interacting protein 1 homolog [K05749]
- cyfip2 (122357876): cytoplasmic FMR1-interacting protein 2 isoform X1 [K05749]
- nckap1 (122351621): NCK-associated protein 1 [K05750]
- 122354142: NCK-associated protein 1 [K05750]
- abi2b (122346870): abl interactor 2 [K05751]
- 122351467: abl interactor 2 [K05751]
- abi2a (122351822): abl interactor 2 [K05751]
- brk1 (122354452): chromosome 3 open reading frame 10 [K05752]
- wasf1 (122324384): WAS protein family, member 1 [K05753]
- arpc5b (122325209): actin related protein 2/3 complex, subunit 5 [K05754]
- arpc5lb (122345614): actin related protein 2/3 complex, subunit 5 [K05754]
- arpc5la (122350520): actin related protein 2/3 complex, subunit 5 [K05754]
- arpc5a (122360451): actin related protein 2/3 complex, subunit 5 [K05754]
- arpc3 (122326337): actin related protein 2/3 complex, subunit 3 [K05756]
- 122326785: actin related protein 2/3 complex, subunit 3 [K05756]
- arpc1b (122333223): actin related protein 2/3 complex, subunit 1A/1B [K05757]
- zgc:86896 (122341517): actin related protein 2/3 complex, subunit 1A/1B [K05757]
- arpc1a (122341948): actin related protein 2/3 complex, subunit 1A/1B [K05757]
- arpc2 (122351586): actin related protein 2/3 complex, subunit 2 [K05758]
- 122343211: focal adhesion kinase 2 [K05871; EC 2.7.10.2]
- ptk2ba (122362180): focal adhesion kinase 2 [K05871; EC 2.7.10.2]
- pals1a (122361858): MAGUK p55 subfamily member 5 [K06091]
- si:dkey-92j12.5 (122348139): multiple PDZ domain protein [K06095]
- 122348703: multiple PDZ domain protein [K06095]
- amotl2b (122326118): angiomotin like [K06104]
- amotl2a (122347091): angiomotin like [K06104]
- amotl1 (122359150): angiomotin like [K06104]
- 122358796: presenilin enhancer 2 [K06170]
- psenen (122358943): presenilin enhancer 2 [K06170]
- ncstn (122327921): nicastrin [K06171]
- aph1b (122348193): gamma-secretase subunit APH-1 [K06172]
- zgc:114200 (122352780): gamma-secretase subunit APH-1 [K06172]
- ppp1caa (122341604): protein phosphatase 1, catalytic subunit, alpha isozyme a [K06269; EC 3.1.3.16]
- ppp1cc (122344697): serine/threonine-protein phosphatase PP1-gamma catalytic subunit A [K06269; EC 3.1.3.16]
- 122348866: serine/threonine-protein phosphatase PP1-beta catalytic subunit [K06269; EC 3.1.3.16]
- ppp1cab (122355425): protein phosphatase 1, catalytic subunit, alpha isozyme b [K06269; EC 3.1.3.16]
- ppp1cb (122361931): serine/threonine-protein phosphatase PP1-beta catalytic subunit [K06269; EC 3.1.3.16]
- vaspb (122362959): vasodilator-stimulated phosphoprotein [K06274]
- cdh5 (122348614): cadherin-5 [K06533]
- ywhae1 (122326607): 14-3-3 protein epsilon [K06630]
- ywhae2 (122349773): 14-3-3 protein epsilon [K06630]
- mob1bb (122341111): MOB kinase activator 1 [K06685]
- mob1ba (122345990): MOB kinase activator 1 [K06685]
- mob1a (122346194): MOB kinase activator 1 [K06685]
- si:ch1073-396h14.1 (122327702): disintegrin and metalloproteinase domain-containing protein 10 [K06704; EC 3.4.24.81]
- 122330937: disintegrin and metalloproteinase domain-containing protein 10-like [K06704; EC 3.4.24.81]
- adam10a (122348925): disintegrin and metalloproteinase domain-containing protein 10 isoform X1 [K06704; EC 3.4.24.81]
- cdh2 (122324908): cadherin-2 [K06736]
- 122325476: cadherin-2-like [K06736]
- zmp:0000000625 (122332452): cadherin-2 [K06736]
- cdh4 (122353554): cadherin 4, type 1, R-cadherin [K06797]
- cdh7a (122327914): cadherin 7, type 2 [K06799]
- cdh10a (122355462): cadherin 10, type 2, T2-cadherin [K06802]
- 122355859: cadherin 10, type 2, T2-cadherin [K06802]
- cdh11 (122348924): cadherin 11, type 2, OB-cadherin [K06803]
- cdh12b (122355139): cadherin 12, type 2, N-cadherin 2 [K06804]
- cdh12a (122355762): cadherin 12, type 2, N-cadherin 2 [K06804]
- 122355125: cadherin 18, type 2 [K06805]
- cdh13 (122323014): LOW QUALITY PROTEIN: cadherin-13 [K06808]
- 122362775: cadherin-13-like [K06808]
- cdh15 (122349538): cadherin 15, M-cadherin [K06809]
- 122349777: cadherin-16-like [K06810]
- cdh17 (122360488): cadherin 17, LI cadherin [K06811]
- 122346370: cadherin 22 [K06812]
- cdh23 (122356701): cadherin-23 isoform X1 [K06813]
- ikbkb (122350917): inhibitor of nuclear factor kappa-B kinase subunit beta [K07209; EC 2.7.11.10]
- ikbkg (122328953): NF-kappa-B essential modulator isoform X1 [K07210]
- gja1b (122324719): gap junction alpha-1 protein [K07372]
- gja1a (122361819): gap junction alpha-1 protein [K07372]
- dsg2.1 (122325150): desmoglein 2 [K07597]
- dsg2l (122359562): desmoglein 2 [K07597]
- dsc2l (122325134): desmocollin 2 [K07601]
- 122323921: type I keratin, acidic [K07604]
- 122328229: type I keratin, acidic [K07604]
- krt18a.1 (122328812): type I keratin, acidic [K07604]
- krt18a.2 (122328813): type I keratin, acidic [K07604]
- 122342444: type I keratin, acidic [K07604]
- krt91 (122342668): type I keratin, acidic [K07604]
- krt1-c5 (122344910): type I keratin, acidic [K07604]
- krt18b (122347375): type I keratin, acidic [K07604]
- si:ch211-243g18.2 (122353217): type I keratin, acidic [K07604]
- 122353576: type I keratin, acidic [K07604]
- krt15 (122354168): type I keratin, acidic [K07604]
- krt98 (122354169): type I keratin, acidic [K07604]
- krt99 (122354556): type I keratin, acidic [K07604]
- krt95 (122354558): type I keratin, acidic [K07604]
- 122354569: type I keratin, acidic [K07604]
- si:dkey-222f2.1 (122327370): type II keratin, basic [K07605]
- krt8 (122328895): type II keratin, basic [K07605]
- krt5 (122328951): type II keratin, basic [K07605]
- zgc:158846 (122346498): type II keratin, basic [K07605]
- krt4 (122346938): type II keratin, basic [K07605]
- vim (122330157): vimentin [K07606]
- vimr1 (122340981): vimentin isoform X1 [K07606]
- viml (122362984): vimentin like [K07606]
- ngs (122342785): desmin [K07610]
- desmb (122346992): desmin [K07610]
- desma (122351773): desmin [K07610]
- kras (122330578): GTPase KRas isoform X1 [K07827]
- 122330765: GTPase KRas-like [K07827]
- zgc:55558 (122341555): zgc:55558 [K07827]
- nras (122350810): GTPase NRas [K07828]
- rras (122341803): ras-related protein R-Ras [K07830]
- rras2 (122348817): ras-related protein R-Ras2 [K07830]
- mrasb (122328142): ras-related protein M-Ras [K07831]
- mrasa (122351969): ras-related protein M-Ras isoform X1 [K07831]
- rac2 (122341957): ras-related C3 botulinum toxin substrate 2 [K07860]
- rac3b (122333431): ras-related C3 botulinum toxin substrate 3b [K07861]
- rac3a (122342115): ras-related C3 botulinum toxin substrate 3a [K07861]
- lats1 (122324810): serine/threonine-protein kinase LATS1/2 [K08791; EC 2.7.11.1]
- lats2 (122351988): serine/threonine-protein kinase LATS1/2 [K08791; EC 2.7.11.1]
- csnk1a1 (122357466): casein kinase 1, alpha [K08957; EC 2.7.11.1]
- tead3a (122328964): transcriptional enhancer factor TEF-5 isoform X1 [K09448]
- tead1a (122330502): transcriptional enhancer factor TEF-1a [K09448]
- tead3b (122347075): TEA domain family member 3 b isoform X1 [K09448]
- tead1b (122348448): transcriptional enhancer factor TEF-1 isoform X1 [K09448]
- jupb (122342939): junction plakoglobin [K10056]
- jupa (122354553): junction plakoglobin [K10056]
- myo1g (122323840): unconventional myosin-Ig isoform X1 [K10356]
- myo1ha (122344979): unconventional myosin-Ih [K10356]
- myo1ca (122345581): unconventional myosin-Ic isoform X1 [K10356]
- myo1hb (122345586): unconventional myosin-Ih isoform X1 [K10356]
- myo1ea (122348311): unconventional myosin-Ie isoform X1 [K10356]
- myo1f (122350654): unconventional myosin-If isoform X1 [K10356]
- myo1b (122351908): unconventional myosin-Ib isoform X1 [K10356]
- myo1d (122355677): unconventional myosin-Id [K10356]
- myo1cb (122358788): myosin Ic, paralog b isoform X1 [K10356]
- myo1eb (122360181): myosin IEb isoform X1 [K10356]
- myo7ab (122326983): unconventional myosin-VIIa [K10359]
- 122342379: LOW QUALITY PROTEIN: unconventional myosin-VIIa-like [K10359]
- fmn1 (122325337): formin 1 [K10367]
- wu:fi04e12 (122325362): desmoplakin [K10381]
- dspa (122326741): desmoplakin [K10381]
- pkp1a (122328889): plakophilin 1 [K10387]
- pkp1b (122347067): plakophilin 1 [K10387]
- pkp2 (122343460): plakophilin 2 [K12642]
- erbin (122352707): erbb2-interacting protein [K12796]
- ppp1r1b (122324149): protein phosphatase 1 regulatory subunit 1B [K15494]
- ywhaz (122324212): 14-3-3 protein beta/theta/zeta [K16197]
- ywhaqa (122324797): 14-3-3 protein beta/theta/zeta [K16197]
- ywhaba (122347510): 14-3-3 protein beta/theta/zeta [K16197]
- ywhabb (122350495): 14-3-3 protein beta/theta/zeta [K16197]
- ywhabl (122360745): 14-3-3 protein beta/theta/zeta [K16197]
- ywhaqb (122361754): 14-3-3 protein beta/theta/zeta [K16197]
- ywhag1 (122345706): 14-3-3 protein gamma/eta [K16198]
- ywhah (122352566): 14-3-3 protein gamma/eta [K16198]
- ywhag2 (122359085): 14-3-3 protein gamma/eta [K16198]
- 122353116: protocadherin alpha-C2-like isoform X1 [K16493]
- 122357473: protocadherin alpha-C2-like isoform X1 [K16493]
- 122353118: protocadherin beta [K16494]
- 122353122: protocadherin gamma subfamily C [K16497]
- 122346848: protocadherin delta 1 [K16498]
- pcdh7b (122348613): protocadherin delta 1 [K16498]
- pcdh7a (122350802): protocadherin delta 1 [K16498]
- pcdh1a (122352938): protocadherin delta 1 [K16498]
- pcdh20 (122353844): protocadherin delta 1 [K16498]
- pcdh20l (122357700): protocadherin delta 1 [K16498]
- pcdh1b (122357817): protocadherin delta 1 [K16498]
- pcdh11 (122357840): protocadherin delta 1 [K16498]
- pcdh8.2 (122333080): protocadherin 12/17/18, delta 2 [K16499]
- pcdh8.1 (122333092): protocadherin 12/17/18, delta 2 [K16499]
- 122346953: protocadherin 12/17/18, delta 2 [K16499]
- pcdh18a (122350501): protocadherin 12/17/18, delta 2 [K16499]
- pcdh10a (122350962): protocadherin 12/17/18, delta 2 [K16499]
- 122352586: protocadherin 12/17/18, delta 2 [K16499]
- pcdh17 (122354430): protocadherin 12/17/18, delta 2 [K16499]
- pcdh19 (122357836): protocadherin 12/17/18, delta 2 [K16499, K28837]
- pcdh10b (122357933): protocadherin 12/17/18, delta 2 [K16499]
- 122358089: protocadherin 12/17/18, delta 2 [K16499]
- si:ch73-233f7.1 (122358245): protocadherin 12/17/18, delta 2 [K16499]
- pcdh18b (122358291): protocadherin 12/17/18, delta 2 [K16499]
- pcdh15b (122355873): protocadherin-15b isoform X1 [K16500]
- pcdh15a (122356118): protocadherin-15a isoform X1 [K16500]
- fat1a (122347538): protocadherin Fat 1/3 [K16506]
- 122349663: protocadherin Fat 1/3 [K16506]
- 122353179: protocadherin Fat 1/3 [K16506]
- fat2 (122357352): protocadherin Fat 1/3 [K16506]
- fat1b (122357459): protocadherin Fat 1/3 [K16506]
- fat3a (122359170): protocadherin Fat 1/3 [K16506]
- dchs1b (122352503): protocadherin-16/23 [K16507]
- dchs2 (122357554): protocadherin-16/23 [K16507]
- dchs1a (122359483): protocadherin-16/23 [K16507]
- 122323000: Wilms tumor protein 1-interacting protein homolog [K16682]
- ajuba (122348729): LIM domain-containing protein ajuba [K16682]
- limd1a (122360568): LIM domain-containing protein 1 isoform X1 [K16682]
- nf2b (122326339): merlin [K16684]
- nf2a (122345898): merlin [K16684]
- wwc1 (122326494): protein KIBRA [K16685]
- sav1 (122356987): scaffold protein salvador [K16686]
- yap1 (122362941): transcriptional coactivator YAP1 [K16687]
- wwtr1 (122327625): WW domain-containing transcription regulator protein 1 [K16820]
- actr2b (122334006): actin-related protein 2 [K17260]
- actr2a (122343089): actin-related protein 2 [K17260]
- zgc:101810 (122349316): actin-related protein 2 [K17260]
- rock2b (122325531): LOW QUALITY PROTEIN: rho-associated protein kinase 2b [K17388; EC 2.7.11.39]
- rock2a (122357107): rho-associated protein kinase 2 isoform X1 [K17388; EC 2.7.11.39]
- actr3b (122329985): actin-related protein 3 [K18584]
- actr3 (122334311): actin-related protein 3 [K18584]
- shoc2 (122327200): leucine-rich repeat protein SHOC2 [K19613]
- ankrd6b (122324603): ankyrin repeat domain-containing protein 6b isoform X1 [K21435]
- 122359281: LOW QUALITY PROTEIN: ankyrin repeat domain-containing protein 6-like [K21435]
- 122361960: LOW QUALITY PROTEIN: ankyrin repeat domain-containing protein 6-like [K21435]
- ankrd6a (122361981): LOW QUALITY PROTEIN: ankyrin repeat domain-containing protein 6 [K21435]
- ush1c (122330910): LOW QUALITY PROTEIN: harmonin [K21877]
- 122331302: LOW QUALITY PROTEIN: harmonin-like [K21877]
- ush1gb (122333460): Usher syndrome type-1G protein homolog [K21878]
- ush1ga (122335090): Usher syndrome type-1G protein homolog [K21878]
- tmc6a (122334787): transmembrane channel-like protein 6 isoform X1 [K21988]
- tmc5 (122341318): LOW QUALITY PROTEIN: transmembrane channel-like protein 5 [K21988]
- 122341324: transmembrane channel-like protein 5 [K21988]
- 122341328: transmembrane channel-like protein 5 [K21988]
- 122341622: transmembrane channel-like protein 5 [K21988]
- tmc2a (122345363): transmembrane channel-like protein 2-A [K21988]
- tmc1 (122345812): LOW QUALITY PROTEIN: transmembrane channel-like protein 1 [K21988]
- tmc2b (122345902): transmembrane channel-like protein 2-B [K21988]
- 122347885: transmembrane channel-like protein 3 [K21988]
- tmc6b (122354496): transmembrane channel-like protein 6b isoform X1 [K21988]
- tmc8 (122354636): transmembrane channel-like protein 7 [K21988]
- 122358502: transmembrane channel-like protein 7 isoform X1 [K21988]
- tmc4 (122360389): transmembrane channel-like protein 7 [K21988]
- cdh26.1 (122328850): cadherin 26 [K22658]
- lima1a (122328773): LIM domain and actin-binding protein 1 [K23026]
- lima1b (122354331): LIM domain and actin-binding protein 1 [K23026]
- evlb (122324651): Ena/VASP-like protein [K23487]
- evla (122362276): Ena/VASP-like protein [K23487]
- ctnnd2b (122326579): catenin delta-2 [K23491]
- ctnnd2a (122330151): catenin delta-2 [K23491]
- cib2 (122330891): calcium and integrin-binding family member 2 isoform X1 [K23837]
- lhfpl2a (122340948): LOW QUALITY PROTEIN: LHFPL tetraspan subfamily member 2a protein [K23893]
- lhfpl3 (122343269): LHFPL tetraspan subfamily member 3 protein [K23893]
- lhfpl2b (122345925): LHFPL tetraspan subfamily member 2b [K23893]
- lhfpl4a (122347229): LHFPL tetraspan subfamily member 3 protein isoform X1 [K23893]
- lhfpl5b (122350231): LHFPL tetraspan subfamily member 5b isoform X1 [K23893]
- lhfpl4b (122350741): LHFPL tetraspan subfamily member 3 protein [K23893]
- lhfpl6 (122353208): LHFPL tetraspan subfamily member 6 protein [K23893]
- lhfpl5a (122354340): LHFPL tetraspan subfamily member 5 protein [K23893]
- 122358529: LHFPL tetraspan subfamily member 6 protein-like [K23893]
- 122359209: LOW QUALITY PROTEIN: LHFPL tetraspan subfamily member 6 protein-like [K23893]
- tmie (122355638): transmembrane inner ear expressed protein [K23907]
- pkp3a (122330752): plakophilin 3 [K28841]
- 122348202: plakophilin 3 [K28841]
- pkp3b (122349132): plakophilin 3 [K28841]
